Pathway: Nicotinate and nicotinamide metabolism - Borreliella burgdorferi ZS7
KEGG pathway bbz00760
Organism: Borreliella burgdorferi ZS7 (Prokaryotes > Bacteria > Spirochaetota > Borreliella)
Projected from a reference pathway through KEGG orthologs, so not all of it need apply to this organism.
Class: Metabolism > Metabolism of cofactors and vitamins

[Reactions]
* Nicotinate D-ribonucleotide <=> Deamino-NAD+. ATP + Nicotinate D-ribonucleotide <=> Diphosphate + Deamino-NAD+ (R03005, EC 2.7.7.18). Catalysed by nicotinate-nucleotide adenylyltransferase: nadD (BbuZS7_0811).
* Deamino-NAD+ => NAD+. ATP + Deamino-NAD+ + L-Glutamine + H2O <=> AMP + Diphosphate + NAD+ + L-Glutamate (R00257, EC 6.3.5.1). Catalysed by NAD+ synthase (glutamine-hydrolysing): nadE (BbuZS7_0531).
* Nicotinate D-ribonucleotide <=> Nicotinate. Nicotinate D-ribonucleotide + Diphosphate + ADP + Orthophosphate <=> Nicotinate + 5-Phospho-alpha-D-ribose 1-diphosphate + ATP + H2O + H+ (R01724, EC 6.3.4.21). Catalysed by nicotinate phosphoribosyltransferase: pncB (BbuZS7_0655).
* Nicotinamide => Nicotinate. Nicotinamide + H2O <=> Nicotinate + Ammonia (R01268, EC 3.5.1.19). Catalysed by nicotinamidase/pyrazinamidase: pncA (BbuZS7_E15).
* Nicotinamide D-ribonucleotide <=> NAD+. ATP + Nicotinamide D-ribonucleotide <=> Diphosphate + NAD+ (R00137, EC 2.7.7.18). Catalysed by nicotinate-nucleotide adenylyltransferase: nadD.
* NAD+ => NADP+. ATP + NAD+ <=> ADP + NADP+ (R00104, EC 2.7.1.23). Catalysed by NAD+ kinase: BbuZS7_0316.
